Organism: Williopsis jadinii. Proteins placed by automatic annotation (unreviewed entries).

Sub-pathway: 4-aminobenzoate from chorismate
Step 1 of 2: aminodeoxychorismate synthase (EC 2.6.1.85). Genes: CYBJADRAFT_133000 (A0A1E4RTY4)
  chorismate + L-glutamine = 4-amino-4-deoxychorismate + L-glutamate [RHEA:11672]

Sub-pathway: 7,8-dihydrofolate from 2-amino-4-hydroxy-6-hydroxymethyl-7,8-dihydropteridine diphosphate and 4-aminobenzoate
Step 1 of 2: dihydropteroate synthase (EC 2.5.1.15); 2-amino-4-hydroxy-6-hydroxymethyldihydropteridine diphosphokinase (EC 2.7.6.3). Genes: CYBJADRAFT_71691 (A0A1E4S458)
  (7,8-dihydropterin-6-yl)methyl diphosphate + 4-aminobenzoate = 7,8-dihydropteroate + diphosphate [RHEA:19949]
  6-hydroxymethyl-7,8-dihydropterin + ATP = (7,8-dihydropterin-6-yl)methyl diphosphate + AMP + H(+) [RHEA:11412]

Not placed at a step:
Other members. Genes: CYBJADRAFT_137171 (A0A1E4S694)

Pathway: tetrahydrofolate biosynthesis (cofactor biosynthesis) in Williopsis jadinii.
